Organism: Azospirillum lipoferum 4B. Proteins placed by automatic annotation (unreviewed entries).

Sub-pathway: sulfite from sulfate
Step 1 of 3: sulfate adenylyltransferase (EC 2.7.7.4). Genes: cysD (AZOLI_p60203, G7ZJ56)
  sulfate + ATP + H(+) = adenosine 5'-phosphosulfate + diphosphate [RHEA:18133]
Step 1 of 3: sulfate adenylyltransferase (EC 2.7.7.4); adenylyl-sulfate kinase (EC 2.7.1.25). Genes: cysN-cysC (AZOLI_0769, G7Z3X5)
  sulfate + ATP + H(+) = adenosine 5'-phosphosulfate + diphosphate [RHEA:18133]
  adenosine 5'-phosphosulfate + ATP = 3'-phosphoadenylyl sulfate + ADP + H(+) [RHEA:24152]

Pathway: hydrogen sulfide biosynthesis (sulfur metabolism) in Azospirillum lipoferum 4B.
